Metabolic network metatlas_HumanGEM of Homo sapiens (Human): one group of reactions.

- (MAR08024): [protein]-L-lysine [cytoplasm] <=> [protein]-L-lysine [nucleus]
- (MAR12951): des-isopropyl-dihydro-fluvastatin-tetranor-glucuronide [endoplasmic reticulum] <=> des-isopropyl-dihydro-fluvastatin-tetranor-glucuronide [cytoplasm]
- (MAR10939): H+ [extracellular region] + Tryptophanyl-Isoleucyl-Lysine [extracellular region] <=> H+ [cytoplasm] + Tryptophanyl-Isoleucyl-Lysine [cytoplasm]. Genes: SLC15A1 or SLC15A2
- (MAR05612): alanine [extracellular region] + asparagine [cytoplasm] + Na+ [extracellular region] => alanine [cytoplasm] + asparagine [extracellular region] + Na+ [cytoplasm]. Genes: SLC7A6 or SLC1A5
- (MAR11681): 1-Tridecanoylglycerophosphoethanolamine (C13:0 Pe) [extracellular region] => 1-Tridecanoylglycerophosphoethanolamine (C13:0 Pe) [cytoplasm]
- (MAR05624): cysteine [cytoplasm] + glutamine [extracellular region] + Na+ [extracellular region] => cysteine [extracellular region] + glutamine [cytoplasm] + Na+ [cytoplasm]. Genes: SLC7A6 or SLC1A5
- (MAR11674): 1-Docosahexenoylglycerophosphocholine (Delta 4, 7, 10, 13, 16, 19), Sn1-Lpc (22:6) [extracellular region] => 1-Docosahexenoylglycerophosphocholine (Delta 4, 7, 10, 13, 16, 19), Sn1-Lpc (22:6) [cytoplasm]
- (MAR01583): ATP [cytoplasm] + H2O [cytoplasm] + PC-LD pool [mitochondrion] => ADP [cytoplasm] + H+ [cytoplasm] + PC-LD pool [cytoplasm] + Pi [cytoplasm]. Genes: ATP10A
- (MAR12919): 6'-exomethylene-lovastatin-acid form [endoplasmic reticulum] <=> 6'-exomethylene-lovastatin-acid form [cytoplasm]
- (MAR08658): ATP [cytoplasm] + cholate [cytoplasm] + H2O [cytoplasm] => ADP [cytoplasm] + cholate [extracellular region] + H+ [cytoplasm] + Pi [cytoplasm]. Genes: ABCB11 or ABCC3
- (MAR10003): allantoin [extracellular region] <=> allantoin [cytoplasm]
- (MAR04979): thymine [cytoplasm] => thymine [mitochondrion]
- (MAR12331): 15-DMT or M-III, 15-O-desmethyl tacrolimus [extracellular region] <=> 15-DMT or M-III, 15-O-desmethyl tacrolimus [cytoplasm]
- (MAR12300): ATP [cytoplasm] + H2O [cytoplasm] + Ursocholic acid; 3alpha,7beta,12alpha-Trihydroxy-5beta-cholan-24-oic acid; 3alpha,7beta,12alpha-Trihydroxy-5beta-cholanic acid; 7beta-Hydroxyisocholic acid; 7-Epicholic acid [cytoplasm] => ADP [cytoplasm] + H+ [cytoplasm] + Pi [cytoplasm] + Ursocholic acid; 3alpha,7beta,12alpha-Trihydroxy-5beta-cholan-24-oic acid; 3alpha,7beta,12alpha-Trihydroxy-5beta-cholanic acid; 7beta-Hydroxyisocholic acid; 7-Epicholic acid [extracellular region]. Genes: ABCC2 or ABCB11 or ABCC3 or ABCC4
- (MAR01381): glutamine [cytoplasm] => glutamine [mitochondrion]
- (MAR02385): ATP [cytoplasm] + H2O [cytoplasm] + Gm4-Pool [cytoplasm] => ADP [cytoplasm] + H+ [cytoplasm] + Pi [cytoplasm] + Gm4-Pool [extracellular region]. Genes: ABCA1
- (MAR11227): 1-Gamma-Linolenoyl-Cholesterol, Cholesterol-Ester (18:3, Delta 6, 9, 12) [extracellular region] <=> 1-Gamma-Linolenoyl-Cholesterol, Cholesterol-Ester (18:3, Delta 6, 9, 12) [cytoplasm]
- (MAR09631): mem2emgacpail_prot heparan sulfate [endoplasmic reticulum] <=> mem2emgacpail_prot heparan sulfate [cytoplasm]
- (MAR08651): carbamoyl-phosphate [endoplasmic reticulum] + Pi [endoplasmic reticulum] + PPi [endoplasmic reticulum] <=> carbamoyl-phosphate [cytoplasm] + Pi [cytoplasm] + PPi [cytoplasm]
- (MAR05872): leucine [extracellular region] + lysine [cytoplasm] + Na+ [extracellular region] => leucine [cytoplasm] + lysine [extracellular region] + Na+ [cytoplasm]. Genes: SLC7A6
- (MAR02092): 17beta-estradiol-3,4-quinone [endoplasmic reticulum] <=> 17beta-estradiol-3,4-quinone [cytoplasm]
- (MAR12937): S-carboxy ibuprofen glucuronide [endoplasmic reticulum] <=> S-carboxy ibuprofen glucuronide [cytoplasm]
- (MAR08199): alpha-GalNAc-globoside [Golgi apparatus] <=> alpha-GalNAc-globoside [cytoplasm]
- (MAR12896): 3'-S-hydroxy-pravastatin-CoA [peroxisome] <=> 3'-S-hydroxy-pravastatin-CoA [cytoplasm]
- (MAR10917): H+ [extracellular region] + Threonyl-Asparaginyl-Tyrosine [extracellular region] <=> H+ [cytoplasm] + Threonyl-Asparaginyl-Tyrosine [cytoplasm]. Genes: SLC15A1 or SLC15A2
- (MAR00423): (6Z,9Z,12Z,15Z,18Z)-TPA [cytoplasm] + ATP [cytoplasm] + H2O [cytoplasm] => (6Z,9Z,12Z,15Z,18Z)-TPA [extracellular region] + ADP [cytoplasm] + H+ [cytoplasm] + Pi [cytoplasm]. Genes: ABCA1
- (MAR10053): phosphatidate-LD-PI pool [cytoplasm] <=> phosphatidate-LD-PI pool [mitochondrion]
- (MAR06099): GSH [extracellular region] + HCO3- [extracellular region] + triiodothyronine [cytoplasm] <=> GSH [cytoplasm] + HCO3- [cytoplasm] + triiodothyronine [extracellular region]. Genes: SLCO1A2 and SLCO1B3
- (MAR10951): H+ [extracellular region] + Tryptophanyl-Threonyl-Isoleucine [extracellular region] <=> H+ [cytoplasm] + Tryptophanyl-Threonyl-Isoleucine [cytoplasm]. Genes: SLC15A1 or SLC15A2
- (MAR03954): aminoacetone [mitochondrion] => aminoacetone [cytoplasm]
- (MAR11710): ATP [cytoplasm] + H2O [cytoplasm] + Sm (D18:1/18:1), Sphingomyelin [cytoplasm] => ADP [cytoplasm] + H+ [cytoplasm] + Pi [cytoplasm] + Sm (D18:1/18:1), Sphingomyelin [extracellular region]. Genes: ABCC1 or ABCB1
- (MAR09199): zinc [cytoplasm] => zinc [Golgi apparatus]. Genes: SLC30A7 or SLC30A6
- (MAR01695): 3alpha,7alpha-dihydroxy-5beta-cholestanate [endoplasmic reticulum] <=> 3alpha,7alpha-dihydroxy-5beta-cholestanate [cytoplasm]
- (MAR00172): heptanoyl-CoA [cytoplasm] <=> heptanoyl-CoA [mitochondrion]
- (MAR11298): glcnac-alpha-1,4-core 1 [extracellular region] <=> glcnac-alpha-1,4-core 1 [cytoplasm]
- (MAR10921): H+ [extracellular region] + Threonyl-Isoleucyl-Arginine [extracellular region] <=> H+ [cytoplasm] + Threonyl-Isoleucyl-Arginine [cytoplasm]. Genes: SLC15A1 or SLC15A2
- (MAR00387): 13,16,19-docosatrienoic acid [cytoplasm] + ATP [cytoplasm] + H2O [cytoplasm] => 13,16,19-docosatrienoic acid [extracellular region] + ADP [cytoplasm] + H+ [cytoplasm] + Pi [cytoplasm]. Genes: ABCA1
- (MAR06156): HCO3- [extracellular region] + leukotriene E4 [cytoplasm] + S-glutathionyl-ethacrynic acid [extracellular region] <=> HCO3- [cytoplasm] + leukotriene E4 [extracellular region] + S-glutathionyl-ethacrynic acid [cytoplasm]. Genes: SLCO1B1
- (MAR09724): phosphatidate-LD-PC pool [endoplasmic reticulum] => phosphatidate-LD-PC pool [cytoplasm]
- (MAR08124): hexaglutamyl-folate(THF) [mitochondrion] => hexaglutamyl-folate(THF) [cytoplasm]
- (MAR09181): D-arginine [peroxisome] <=> D-arginine [cytoplasm]
- (MAR11542): 3-Hydoxy-Suberic Acid [cytoplasm] => 3-Hydoxy-Suberic Acid [extracellular region]
- (MAR05616): alanine [extracellular region] + isoleucine [cytoplasm] + Na+ [extracellular region] => alanine [cytoplasm] + isoleucine [extracellular region] + Na+ [cytoplasm]. Genes: SLC7A5 or SLC7A6
- (MAR05084): cysteine [extracellular region] => cysteine [cytoplasm]. Genes: (SLC3A2 and SLC7A8) or SLC7A10 or SLC7A1 or SLC7A2 or SLC7A3 or SLC7A5 or SLC43A1 or SLC43A2 or SLC36A1 or SLC7A7
- (MAR11355): F1alpha [Golgi apparatus] <=> F1alpha [extracellular region]
- (MAR10783): H+ [extracellular region] + Aspartyl-Methionyl-Aspartate [extracellular region] <=> H+ [cytoplasm] + Aspartyl-Methionyl-Aspartate [cytoplasm]. Genes: SLC15A1 or SLC15A2
- (MAR06166): glutathionyl-leukotriene C4 [extracellular region] + HCO3- [extracellular region] + prostaglandin A2 [cytoplasm] <=> glutathionyl-leukotriene C4 [cytoplasm] + HCO3- [cytoplasm] + prostaglandin A2 [extracellular region]. Genes: SLCO1B1
- (MAR05413): H+ [extracellular region] + Pi [extracellular region] => H+ [cytoplasm] + Pi [cytoplasm]. Genes: SLC20A1 or SLC20A2
- (MAR01461): H+ [endoplasmic reticulum] <=> H+ [cytoplasm]
- (MAR12165): HCO3- [extracellular region] + 7-Dehydrocholic acid; 7-Oxodeoxycholic acid; 7oxo-3alpha,12alpha-Dihydroxy-5beta-cholan-24-oic acid [cytoplasm] <=> HCO3- [cytoplasm] + 7-Dehydrocholic acid; 7-Oxodeoxycholic acid; 7oxo-3alpha,12alpha-Dihydroxy-5beta-cholan-24-oic acid [extracellular region]. Genes: SLC51A or SLC51B or SLCO1B3 or SLCO1B1
- (MAR12433): 6'-beta-hydroxy-lovastatin lactone form [extracellular region] <=> 6'-beta-hydroxy-lovastatin lactone form [cytoplasm]
- (MAR11815/MAR11964): calcitriol [extracellular region] <=> calcitriol [cytoplasm]. Genes: CD36 or NPC1L1 or SCARB1
- (MAR10830): H+ [extracellular region] + Histidyl-Lysyl-Isoleucine [extracellular region] <=> H+ [cytoplasm] + Histidyl-Lysyl-Isoleucine [cytoplasm]. Genes: SLC15A1 or SLC15A2
- (MAR06093): HCO3- [extracellular region] + S-glutathionyl-2-4-dinitrobenzene [extracellular region] + sulfochenodeoxycholate [cytoplasm] <=> HCO3- [cytoplasm] + S-glutathionyl-2-4-dinitrobenzene [cytoplasm] + sulfochenodeoxycholate [extracellular region]. Genes: SLCO1A2 and SLCO1B3
- (MAR01853): ATP [cytoplasm] + chenodiol [cytoplasm] + H2O [cytoplasm] => ADP [cytoplasm] + chenodiol [extracellular region] + H+ [cytoplasm] + Pi [cytoplasm]. Genes: ABCC1 or ABCC2
- (MAR04765): bilirubin [endoplasmic reticulum] <=> bilirubin [cytoplasm]
- (MAR00918): UDP-galactose [Golgi apparatus] + UMP [cytoplasm] <=> UDP-galactose [cytoplasm] + UMP [Golgi apparatus]. Genes: SLC35D2-HSD17B3 or SLC35A3 or SLC35B4 or SLC35D2
- (MAR04439): (R)-3-hydroxybutanoyl-CoA [cytoplasm] <=> (R)-3-hydroxybutanoyl-CoA [mitochondrion]. Genes: DBI
- (MAR12976): pitavastatin-M13 [extracellular region] <=> pitavastatin-M13 [cytoplasm]
- (MAR07757): H+ [mitochondrial membrane] + succinyl-CoA [cytoplasm] => H+ [mitochondrion] + succinyl-CoA [mitochondrion]. Genes: DBI
- (MAR10479): normetanephrine [extracellular region] <=> normetanephrine [cytoplasm]
- (MAR01528): Na+ [extracellular region] + NH4+ [cytoplasm] <=> Na+ [cytoplasm] + NH4+ [extracellular region]. Genes: SLC9A1 or SLC9A2 or SLC9A3
- (MAR05568): asparagine [extracellular region] + valine [cytoplasm] <=> asparagine [cytoplasm] + valine [extracellular region]. Genes: SLC7A5
- (MAR09908): chloride [extracellular region] + Na+ [extracellular region] + tyrosine [extracellular region] => chloride [cytoplasm] + Na+ [cytoplasm] + tyrosine [cytoplasm]. Genes: CLTRN and SLC6A18
- (MAR11277): stearoylcarnitine [extracellular region] <=> stearoylcarnitine [cytoplasm]
- (MAR00464/MAR07178): PE-LD pool [endoplasmic reticulum] <=> PE-LD pool [cytoplasm]. Genes: FABP1
- (MAR10847): H+ [extracellular region] + Leucyl-Asparaginyl-Aspartate [extracellular region] <=> H+ [cytoplasm] + Leucyl-Asparaginyl-Aspartate [cytoplasm]. Genes: SLC15A1 or SLC15A2
- (MAR02039): estrone [endoplasmic reticulum] <=> estrone [cytoplasm]
- (MAR10022): L-lactate [extracellular region] + prostaglandin A2 [cytoplasm] <=> L-lactate [cytoplasm] + prostaglandin A2 [extracellular region]
- (MAR00446): glycerol [cytoplasm] <=> glycerol [mitochondrion]
- (MAR05226): GM2A [cytoplasm] => GM2A [lysosome]
- (MAR09274): kynurenine [extracellular region] <=> kynurenine [cytoplasm]. Genes: SLC43A1 or SLC43A2
- (MAR02783): L-carnitine [endoplasmic reticulum] + malonyl-carnitin [cytoplasm] <=> L-carnitine [cytoplasm] + malonyl-carnitin [endoplasmic reticulum]. Genes: SLC25A29 or SLC25A20
- (MAR12356): 2-hydroxy-S-ibuprofen [extracellular region] <=> 2-hydroxy-S-ibuprofen [cytoplasm]
- (MAR09982): dihydrothymine [extracellular region] <=> dihydrothymine [cytoplasm]
- (MAR01828): Cholesterol Ester [extracellular region] <=> Cholesterol Ester [cytoplasm]
- (MAR05950): asparagine [cytoplasm] + ornithine [extracellular region] => asparagine [extracellular region] + ornithine [cytoplasm]. Genes: SLC7A9 and SLC3A1 and SLC7A6
- (MAR10168): 15-deoxy-PGD2 [extracellular region] + L-lactate [cytoplasm] <=> 15-deoxy-PGD2 [cytoplasm] + L-lactate [extracellular region]
- (MAR05638): Na+ [extracellular region] + serine [extracellular region] + tyrosine [cytoplasm] => Na+ [cytoplasm] + serine [cytoplasm] + tyrosine [extracellular region]. Genes: SLC7A5 or SLC7A6
- (MAR10159): N-acetyl-L-alanine [extracellular region] <=> N-acetyl-L-alanine [cytoplasm]
- (MAR05230): LPL [cytoplasm] => LPL [lysosome]
- (MAR02273): linoleate [lysosome] => linoleate [endoplasmic reticulum]
- (MAR09005): 5-oxoproline [extracellular region] + 2 Na+ [extracellular region] <=> 5-oxoproline [cytoplasm] + 2 Na+ [cytoplasm]
- (MAR07953): dehydroepiandrosterone [endoplasmic reticulum] <=> dehydroepiandrosterone [cytoplasm]
- (MAR05445): ATP [cytoplasm] + H2O [cytoplasm] + S-glutathionyl-ethacrynic acid [cytoplasm] => ADP [cytoplasm] + H+ [cytoplasm] + Pi [cytoplasm] + S-glutathionyl-ethacrynic acid [extracellular region]. Genes: ABCC5
- (MAR05777): Na+ [extracellular region] + proline [cytoplasm] + valine [extracellular region] => Na+ [cytoplasm] + proline [extracellular region] + valine [cytoplasm]. Genes: SLC7A6
- (MAR00053): 5-methyl-THF [extracellular region] + H2O [cytoplasm] <=> 5-methyl-THF [cytoplasm] + H2O [extracellular region]. Genes: SLC19A1
- (MAR03959): O2- [extracellular region] <=> O2- [cytoplasm]
- (MAR11574): 11,12-EET [extracellular region] => 11,12-EET [cytoplasm]
- (MAR06287): citrate [cytoplasm] + H+ [cytoplasm] + succinate [mitochondrion] => citrate [mitochondrion] + H+ [mitochondrion] + succinate [cytoplasm]. Genes: SLC25A1
- (MAR00466): PS-LD pool [endoplasmic reticulum] <=> PS-LD pool [cytoplasm]
- (MAR10845): H+ [extracellular region] + Isolecyl-Tryptophanyl-Tyrosine [extracellular region] <=> H+ [cytoplasm] + Isolecyl-Tryptophanyl-Tyrosine [cytoplasm]. Genes: SLC15A1 or SLC15A2
- (MAR12914): 6'-beta-carboxy-simvastatin-lactone form [endoplasmic reticulum] <=> 6'-beta-carboxy-simvastatin-lactone form [cytoplasm]
- (MAR08898): GP1c [extracellular region] <=> GP1c [cytoplasm]
- (MAR01252): 20-CoA-20-oxo-LTB4 [endoplasmic reticulum] <=> 20-CoA-20-oxo-LTB4 [cytoplasm]
- (MAR07752): 4-aminobutyrate [cytoplasm] => 4-aminobutyrate [nucleus]
- (MAR09768): cis-vaccenic acid [lysosome] => cis-vaccenic acid [cytoplasm]
- (MAR04274): deamido-NAD [cytoplasm] <=> deamido-NAD [nucleus]
- (MAR06896): chloride [extracellular region] + glutamine [extracellular region] + 2 Na+ [extracellular region] => chloride [cytoplasm] + glutamine [cytoplasm] + 2 Na+ [cytoplasm]. Genes: SLC6A14
- (MAR06056): triiodothyronine [extracellular region] <=> triiodothyronine [cytoplasm]. Genes: SLC16A2
- (MAR01267): 10,11-dihydro-LTB4-CoA [cytoplasm] => 10,11-dihydro-LTB4-CoA [mitochondrion]
- (MAR05681): methionine [cytoplasm] + Na+ [extracellular region] + phenylalanine [extracellular region] => methionine [extracellular region] + Na+ [cytoplasm] + phenylalanine [cytoplasm]. Genes: SLC7A6
- (MAR01056): Ley Glycolipid [extracellular region] <=> Ley Glycolipid [cytoplasm]
- (MAR05079): serine [extracellular region] => serine [cytoplasm]. Genes: (SLC3A2 and SLC7A8) or SLC7A10 or SLC7A1 or SLC7A2 or SLC7A3 or SLC7A5 or SLC43A1 or SLC43A2 or SLC36A1 or SLC7A7
- (MAR09755): 12,15,18,21-tetracosatetraenoic acid [lysosome] => 12,15,18,21-tetracosatetraenoic acid [cytoplasm]
- (MAR10167): Cis,Cis-11,14-Eicosadienoic Acid [extracellular region] <=> Cis,Cis-11,14-Eicosadienoic Acid [cytoplasm]
- (MAR05503): serine [extracellular region] + tyrosine [cytoplasm] <=> serine [cytoplasm] + tyrosine [extracellular region]. Genes: SLC7A5
- (MAR07638): H+ [cytoplasm] => H+ [mitochondrion]. Genes: UCP1 or UCP2 or SLC25A27 or SLC25A14 or UCP3
- (MAR09643): G00040 [extracellular region] <=> G00040 [cytoplasm]
- (MAR10012): lithocholate [endoplasmic reticulum] <=> lithocholate [cytoplasm]
- (MAR09826): dimethylglycine [extracellular region] <=> dimethylglycine [cytoplasm]
- (MAR11484): 2-Methyl-3-Hydroxy-Butyrate [cytoplasm] => 2-Methyl-3-Hydroxy-Butyrate [extracellular region]
- (MAR12113): 3,4-Dihydroxyphenylethanol [extracellular region] <=> 3,4-Dihydroxyphenylethanol [cytoplasm]
- (MAR05802): homoserine [extracellular region] + Na+ [extracellular region] + tryptophan [cytoplasm] => homoserine [cytoplasm] + Na+ [cytoplasm] + tryptophan [extracellular region]. Genes: SLC7A6
- (MAR08203): globoside [lysosome] <=> globoside [cytoplasm]
- (MAR06597): (15Z)-tetracosenoyl-CoA [cytoplasm] + ATP [cytoplasm] + H2O [cytoplasm] => (15Z)-tetracosenoyl-CoA [peroxisome] + ADP [cytoplasm] + H+ [cytoplasm] + Pi [cytoplasm]. Genes: ABCD1 and ABCD2
- (MAR11973): fructose-1,6-bisphosphate [extracellular region] <=> fructose-1,6-bisphosphate [cytoplasm]
- (MAR06118): HCO3- [extracellular region] + reverse triiodthyronine [cytoplasm] + S-glutathionyl-2-4-dinitrobenzene [extracellular region] <=> HCO3- [cytoplasm] + reverse triiodthyronine [extracellular region] + S-glutathionyl-2-4-dinitrobenzene [cytoplasm]. Genes: SLCO1A2 and SLCO1B3
- (MAR05544): proline [extracellular region] + tyrosine [cytoplasm] <=> proline [cytoplasm] + tyrosine [extracellular region]. Genes: SLC7A5
- (MAR12177): Chenodeoxycholic acid-24glucuronide, CDCA-24G [endoplasmic reticulum] <=> Chenodeoxycholic acid-24glucuronide, CDCA-24G [cytoplasm]
- (MAR10118): 2 Na+ [extracellular region] + omega-muricholic acid [extracellular region] => 2 Na+ [cytoplasm] + omega-muricholic acid [cytoplasm]. Genes: SLC10A1
- (MAR12811): ATP [cytoplasm] + H2O [cytoplasm] + pitavastatin [cytoplasm] => ADP [cytoplasm] + H+ [cytoplasm] + Pi [cytoplasm] + pitavastatin [extracellular region]. Genes: ABCG2
- (MAR07758): choloyl-CoA [cytoplasm] + H+ [mitochondrial membrane] => choloyl-CoA [mitochondrion] + H+ [mitochondrion]. Genes: DBI
- (MAR12051): GD3 [extracellular region] => GD3 [Golgi apparatus]
- (MAR09648): n5m2masn [extracellular region] <=> n5m2masn [cytoplasm]
- (MAR11607): ATP [cytoplasm] + H2O [cytoplasm] + 1-Docosapentenoylglycerophosphocholine (Delta 7, 10, 13, 16, 19), Sn1-Lpc (22:5)-W3 [cytoplasm] => ADP [cytoplasm] + H+ [cytoplasm] + Pi [cytoplasm] + 1-Docosapentenoylglycerophosphocholine (Delta 7, 10, 13, 16, 19), Sn1-Lpc (22:5)-W3 [extracellular region]. Genes: ABCA1 or ABCB4 or ATP10A or ATP8B1 or ATP8B2
- (MAR00136): ceramide-1P pool [extracellular region] <=> ceramide-1P pool [cytoplasm]
- (MAR04887): H2O [cytoplasm] => H2O [lysosome]
- (MAR00768): glucosylceramide pool [cytoplasm] => glucosylceramide pool [endoplasmic reticulum]. Genes: CERT1
- (MAR05974): citrulline [extracellular region] + serine [cytoplasm] => citrulline [cytoplasm] + serine [extracellular region]. Genes: SLC7A9 and SLC3A1 and SLC7A6
- (MAR08359): acetaldehyde [peroxisome] <=> acetaldehyde [cytoplasm]
- (MAR08868): deoxyuridine [cytoplasm] <=> deoxyuridine [nucleus]
- (MAR02673): (6Z,9Z)-octadecadienoylcarnitine [cytoplasm] + L-carnitine [mitochondrion] <=> (6Z,9Z)-octadecadienoylcarnitine [mitochondrion] + L-carnitine [cytoplasm]. Genes: SLC25A29 or SLC22A1 or SLC25A20 or SLC22A4 or SLC22A9
- (MAR06091): HCO3- [extracellular region] + S-glutathionyl-ethacrynic acid [extracellular region] + sulfotaurolithocholate [cytoplasm] <=> HCO3- [cytoplasm] + S-glutathionyl-ethacrynic acid [cytoplasm] + sulfotaurolithocholate [extracellular region]. Genes: SLCO1A2 and SLCO1B3
- (MAR12901): 3-methoxy-acetaminophen [endoplasmic reticulum] <=> 3-methoxy-acetaminophen [cytoplasm]
- (MAR05118): H+ [mitochondrial membrane] + valine [cytoplasm] => H+ [mitochondrion] + valine [mitochondrion]
- (MAR00277): (6Z,9Z)-octadecadienoic acid [cytoplasm] + ATP [cytoplasm] + H2O [cytoplasm] => (6Z,9Z)-octadecadienoic acid [extracellular region] + ADP [cytoplasm] + H+ [cytoplasm] + Pi [cytoplasm]. Genes: ABCA1
- (MAR10489): tetrahydrobiopterin [extracellular region] <=> tetrahydrobiopterin [cytoplasm]
- (MAR04747/MAR11262): Adipoyl Carnitine [extracellular region] <=> Adipoyl Carnitine [cytoplasm]
- (MAR05241): VLDL remnant [extracellular region] => VLDL remnant [lysosome]. Genes: LDLR
- (MAR09594): chloride [extracellular region] + isoleucine [extracellular region] + 2 Na+ [extracellular region] => chloride [cytoplasm] + isoleucine [cytoplasm] + 2 Na+ [cytoplasm]. Genes: SLC6A14 or SLC6A9
- (MAR04463/MAR11251): Decenoyl Carnitine [extracellular region] <=> Decenoyl Carnitine [cytoplasm]
- (MAR00732): CoA [Golgi apparatus] <=> CoA [cytoplasm]
- (MAR04872): malonate [cytoplasm] + sulfite [mitochondrion] <=> malonate [mitochondrion] + sulfite [cytoplasm]. Genes: SLC25A10
- (MAR07634): 3 5-hydroxy-L-tryptophan [cytoplasm] + 2 ATP [cytoplasm] + 2 H2O [cytoplasm] => 3 5-hydroxy-L-tryptophan [extracellular region] + 2 ADP [cytoplasm] + 2 H+ [cytoplasm] + 2 Pi [cytoplasm]. Genes: SLC18A1 or SLC18A2
- (MAR06105): GSH [extracellular region] + HCO3- [extracellular region] + thromboxane B2 [cytoplasm] <=> GSH [cytoplasm] + HCO3- [cytoplasm] + thromboxane B2 [extracellular region]. Genes: SLCO1B1
- (MAR12249): Hyocholic acid-24glucuronide, HCA-24G [endoplasmic reticulum] <=> Hyocholic acid-24glucuronide, HCA-24G [cytoplasm]
- (MAR00138): 4,8-dimethylnonanoylcarnitine [peroxisome] <=> 4,8-dimethylnonanoylcarnitine [mitochondrion]
- (MAR08793): PAP [Golgi apparatus] => PAP [cytoplasm]
- (MAR09792): stearate [lysosome] => stearate [cytoplasm]
- (MAR08265): fucacgalfucgalacglcgalgluside heparan sulfate [Golgi apparatus] <=> fucacgalfucgalacglcgalgluside heparan sulfate [cytoplasm]
- (MAR05422): PPi [cytoplasm] <=> PPi [nucleus]
- (MAR05593): glycine [extracellular region] + Na+ [extracellular region] + tyrosine [cytoplasm] => glycine [cytoplasm] + Na+ [cytoplasm] + tyrosine [extracellular region]. Genes: SLC7A5 or SLC7A6
- (MAR00064): ocosatetraenoylcarnitine [cytoplasm] <=> ocosatetraenoylcarnitine [mitochondrion]. Genes: SLC25A20
- (MAR12908): 3-keto-5,6,-dihydroxy-pravastatin [endoplasmic reticulum] <=> 3-keto-5,6,-dihydroxy-pravastatin [cytoplasm]
- (MAR02318): oleate [lysosome] => oleate [endoplasmic reticulum]
- (MAR11602): ATP [cytoplasm] + H2O [cytoplasm] + 1-Eicosenoylglycerophosphocholine (Delta 11) ,Sn1-Lpc (20:1) [cytoplasm] => ADP [cytoplasm] + H+ [cytoplasm] + Pi [cytoplasm] + 1-Eicosenoylglycerophosphocholine (Delta 11) ,Sn1-Lpc (20:1) [extracellular region]. Genes: ABCA1 or ABCB4 or ATP10A or ATP8B1 or ATP8B2
- (MAR08841): 1D-myo-inositol-1,4-bisphosphate [cytoplasm] <=> 1D-myo-inositol-1,4-bisphosphate [nucleus]
- (MAR08524): choline [Golgi apparatus] <=> choline [cytoplasm]
- (MAR12861): chloride [extracellular region] + Torasemide-M3 [cytoplasm] <=> chloride [cytoplasm] + Torasemide-M3 [extracellular region]
- (MAR09720): dolichol [cytoplasm] => dolichol [extracellular region]
- (MAR07650): ATP [cytoplasm] + estradiol-17beta 3-glucuronide [cytoplasm] + H2O [cytoplasm] => ADP [cytoplasm] + estradiol-17beta 3-glucuronide [extracellular region] + H+ [cytoplasm] + Pi [cytoplasm]. Genes: ABCC4
- (MAR05197): albumin [extracellular region] => albumin [lysosome]
- (MAR08311): fucfucfucgalacglc13galacglcgal14acglcgalgluside heparan sulfate [extracellular region] <=> fucfucfucgalacglc13galacglcgal14acglcgalgluside heparan sulfate [cytoplasm]
- (MAR11829): 15(R)-HEPE [cytoplasm] + ATP [cytoplasm] + H2O [cytoplasm] => 15(R)-HEPE [extracellular region] + ADP [cytoplasm] + H+ [cytoplasm] + Pi [cytoplasm]
- (MAR12823): ATP [cytoplasm] + H2O [cytoplasm] + pravastatin glucuronide [cytoplasm] => ADP [cytoplasm] + H+ [cytoplasm] + Pi [cytoplasm] + pravastatin glucuronide [extracellular region]. Genes: ABCC2 or ABCB11 or ABCG2
- (MAR05908): alanine [cytoplasm] + lysine [extracellular region] => alanine [extracellular region] + lysine [cytoplasm]. Genes: SLC7A9 and SLC3A1 and SLC7A6
- (MAR04653/MAR11256): Malonyl Carnitine [extracellular region] <=> Malonyl Carnitine [cytoplasm]
- (MAR08970): farnesyl-PP [endoplasmic reticulum] <=> farnesyl-PP [cytoplasm]
- (MAR09795): tridecylic acid [lysosome] => tridecylic acid [cytoplasm]
- (MAR08153): gal-glcnac-gal-globoside [Golgi apparatus] <=> gal-glcnac-gal-globoside [cytoplasm]
- (MAR05822): isoleucine [extracellular region] + Na+ [extracellular region] + proline [cytoplasm] => isoleucine [cytoplasm] + Na+ [cytoplasm] + proline [extracellular region]. Genes: SLC7A6
- (MAR02685): eicosenoylcarnitine(9) [cytoplasm] + L-carnitine [mitochondrion] <=> eicosenoylcarnitine(9) [mitochondrion] + L-carnitine [cytoplasm]. Genes: SLC25A29 or SLC22A1 or SLC25A20 or SLC22A4 or SLC22A9
- (MAR06241): noradrenaline [extracellular region] <=> noradrenaline [cytoplasm]. Genes: SLC22A2 or SLC22A1 or SLC22A3 or SLC29A4
- (MAR01268): 10,11-dihydro-LTB4-CoA [cytoplasm] => 10,11-dihydro-LTB4-CoA [peroxisome]
- (MAR05009): NO [extracellular region] <=> NO [cytoplasm]
- (MAR05852): lysine [cytoplasm] + Na+ [extracellular region] + tryptophan [extracellular region] => lysine [extracellular region] + Na+ [cytoplasm] + tryptophan [cytoplasm]. Genes: SLC7A6
- (MAR06048): butyrate [extracellular region] + L-lactate [cytoplasm] <=> butyrate [cytoplasm] + L-lactate [extracellular region]. Genes: SLC16A1 or SLC16A7 or SLC16A8 or SLC16A3 or SLC16A6 or SLC16A4 or SLC16A5
- (MAR12965): lovastatin lactone form [endoplasmic reticulum] <=> lovastatin lactone form [cytoplasm]
- (MAR11734): AKG [extracellular region] + Glutarate [cytoplasm] <=> AKG [cytoplasm] + Glutarate [extracellular region]. Genes: SLC22A8
- (MAR09189): glycodeoxycholate [extracellular region] <=> glycodeoxycholate [cytoplasm]
- (MAR05767): glycine [cytoplasm] + Na+ [extracellular region] + valine [extracellular region] => glycine [extracellular region] + Na+ [cytoplasm] + valine [cytoplasm]. Genes: SLC7A6
- (MAR05644): Na+ [extracellular region] + serine [extracellular region] + threonine [cytoplasm] => Na+ [cytoplasm] + serine [cytoplasm] + threonine [extracellular region]. Genes: SLC7A6 or SLC1A5 or SLC1A4
- (MAR11811): 5-hydroxytryptophol [extracellular region] + AKG [cytoplasm] <=> 5-hydroxytryptophol [cytoplasm] + AKG [extracellular region]. Genes: SLC22A8 or SLC22A6
- (MAR04237): 2-oxoadipate [cytoplasm] + AKG [mitochondrion] <=> 2-oxoadipate [mitochondrion] + AKG [cytoplasm]. Genes: SLC25A21
- (MAR06529): chloride [extracellular region] + 2 formate [cytoplasm] => chloride [cytoplasm] + 2 formate [extracellular region]. Genes: SLC26A4
- (MAR05317): Na+ [extracellular region] + tryptophan [extracellular region] => Na+ [cytoplasm] + tryptophan [cytoplasm]. Genes: SLC6A14 or SLC6A19
- (MAR05582): arginine [extracellular region] + ornithine [cytoplasm] <=> arginine [cytoplasm] + ornithine [extracellular region]. Genes: SLC7A5 or SLC7A6
- (MAR05476): alanine [extracellular region] + tryptophan [cytoplasm] <=> alanine [cytoplasm] + tryptophan [extracellular region]. Genes: SLC7A5
- (MAR08933): HCO3- [cytoplasm] + prostaglandin E1 [extracellular region] => HCO3- [extracellular region] + prostaglandin E1 [cytoplasm]. Genes: SLCO2A1
- (MAR01860): cholest-5-ene-3beta,7alpha,27-triol [extracellular region] <=> cholest-5-ene-3beta,7alpha,27-triol [cytoplasm]
- (MAR02931): (6Z,9Z,12Z,15Z,18Z,21Z)-tetracosahexaenoylcarnitine [endoplasmic reticulum] + L-carnitine [cytoplasm] <=> (6Z,9Z,12Z,15Z,18Z,21Z)-tetracosahexaenoylcarnitine [cytoplasm] + L-carnitine [endoplasmic reticulum]. Genes: SLC22A5
- (MAR10864): H+ [extracellular region] + Lysyl-Tyrosyl-Isoleucine [extracellular region] <=> H+ [cytoplasm] + Lysyl-Tyrosyl-Isoleucine [cytoplasm]. Genes: SLC15A1 or SLC15A2
- (MAR06900): H+ [extracellular region] + Glycyl-Phenylalanine [extracellular region] => H+ [cytoplasm] + Glycyl-Phenylalanine [cytoplasm]. Genes: SLC15A1
- (MAR11779): D-glucarate [extracellular region] <=> D-glucarate [cytoplasm]. Genes: SLC2A5
- (MAR11802): ATP [cytoplasm] + H2O [cytoplasm] + sphingosine-1-phosphate [cytoplasm] => ADP [cytoplasm] + H+ [cytoplasm] + Pi [cytoplasm] + sphingosine-1-phosphate [extracellular region]. Genes: ABCA1 or ABCC1
- (MAR11563): Suberyl-Glycine [cytoplasm] => Suberyl-Glycine [extracellular region]
- (MAR05873): arginine [cytoplasm] + leucine [extracellular region] + Na+ [extracellular region] => arginine [extracellular region] + leucine [cytoplasm] + Na+ [cytoplasm]. Genes: SLC7A7 or SLC3A2 or SLC7A6
- (MAR10046): 1,2-diacylglycerol-LD-PC pool [cytoplasm] => 1,2-diacylglycerol-LD-PC pool [extracellular region]
- (MAR05853): arginine [cytoplasm] + Na+ [extracellular region] + tryptophan [extracellular region] => arginine [extracellular region] + Na+ [cytoplasm] + tryptophan [cytoplasm]. Genes: SLC7A6
- (MAR12945): N-desisopropyl-fluvastatin [endoplasmic reticulum] <=> N-desisopropyl-fluvastatin [cytoplasm]
- (MAR00652): CDP-ethanolamine [Golgi apparatus] <=> CDP-ethanolamine [cytoplasm]
- (MAR10813): H+ [extracellular region] + Glycyl-Histidyl-Asparagine [extracellular region] <=> H+ [cytoplasm] + Glycyl-Histidyl-Asparagine [cytoplasm]. Genes: SLC15A1 or SLC15A2
- (MAR07272): dolichyl-phosphate-D-mannose [cytoplasm] => dolichyl-phosphate-D-mannose [endoplasmic reticulum]
- (MAR12570): ATP [cytoplasm] + H2O [cytoplasm] + desacyl dehydro-pravastatin [cytoplasm] => ADP [cytoplasm] + H+ [cytoplasm] + Pi [cytoplasm] + desacyl dehydro-pravastatin [extracellular region]. Genes: ABCC2 or ABCB11 or ABCG2
- (MAR00439): 10,13,16-docosatriynoic acid [cytoplasm] + ATP [cytoplasm] + H2O [cytoplasm] => 10,13,16-docosatriynoic acid [extracellular region] + ADP [cytoplasm] + H+ [cytoplasm] + Pi [cytoplasm]. Genes: ABCA1
- (MAR09175): itaconate [extracellular region] <=> itaconate [cytoplasm]
- (MAR03022): hexacosanoyl-CoA [peroxisome] <=> hexacosanoyl-CoA [cytoplasm]. Genes: ABCD1
- (MAR05601): glycine [extracellular region] + isoleucine [cytoplasm] + Na+ [extracellular region] => glycine [cytoplasm] + isoleucine [extracellular region] + Na+ [cytoplasm]. Genes: SLC7A5 or SLC7A6
- (MAR01809): 5beta-cholestan-3alpha,7alpha,12alpha-triol [endoplasmic reticulum] <=> 5beta-cholestan-3alpha,7alpha,12alpha-triol [cytoplasm]
- (MAR09191): D-serine [extracellular region] => D-serine [cytoplasm]. Genes: SLC3A2 and SLC7A10
- (MAR12459): 7-hydroxy-3-alpha-iso-pravastatin [extracellular region] <=> 7-hydroxy-3-alpha-iso-pravastatin [cytoplasm]
- (MAR05935): arginine [extracellular region] + valine [cytoplasm] => arginine [cytoplasm] + valine [extracellular region]. Genes: SLC7A9 and SLC3A1 and SLC7A6
- (MAR04851): AKG [cytoplasm] + succinate [mitochondrion] <=> AKG [mitochondrion] + succinate [cytoplasm]. Genes: SLC25A10
- (MAR01892): glutathionyl-leukotriene C4 [extracellular region] + HCO3- [extracellular region] + taurochenodeoxycholate [cytoplasm] <=> glutathionyl-leukotriene C4 [cytoplasm] + HCO3- [cytoplasm] + taurochenodeoxycholate [extracellular region]. Genes: SLC7A9 or SLCO1A2 or SLCO1B3
- (MAR12059): GM2 [extracellular region] => GM2 [Golgi apparatus]
- (MAR12172): HCO3- [extracellular region] + Cholic acid 3-sulfate [cytoplasm] <=> HCO3- [cytoplasm] + Cholic acid 3-sulfate [extracellular region]. Genes: SLCO1B3 or SLCO1B1
- (MAR05473): alanine [extracellular region] + glutamine [cytoplasm] <=> alanine [cytoplasm] + glutamine [extracellular region]. Genes: SLC7A10 or SLC7A5 or SLC3A2
- (MAR11758): 16alpha-hydroxydehydroepiandrosterone [cytoplasm] + ATP [cytoplasm] + H2O [cytoplasm] => 16alpha-hydroxydehydroepiandrosterone [extracellular region] + ADP [cytoplasm] + H+ [cytoplasm] + Pi [cytoplasm]. Genes: ABCB1
- (MAR01582): phosphatidate-LD-TAG pool [cytoplasm] <=> phosphatidate-LD-TAG pool [nucleus]
- (MAR10881): H+ [extracellular region] + Phenylalanyl-Lysyl-Alanine [extracellular region] <=> H+ [cytoplasm] + Phenylalanyl-Lysyl-Alanine [cytoplasm]. Genes: SLC15A1 or SLC15A2
- (MAR07829): dGDP [mitochondrion] + dUTP [cytoplasm] => dGDP [cytoplasm] + dUTP [mitochondrion]. Genes: SLC25A19
- (MAR12278): ATP [cytoplasm] + H2O [cytoplasm] + Lithocholic acid-3glucuronide, CDCA-3G [cytoplasm] => ADP [cytoplasm] + H+ [cytoplasm] + Pi [cytoplasm] + Lithocholic acid-3glucuronide, CDCA-3G [extracellular region]. Genes: ABCC2 or ABCB11 or ABCG2 or ABCC3
- (MAR00033): 24-oxo-1alpha,23,25-trihydroxyvitamin D3 [cytoplasm] + 24-oxo-1alpha,23,25-trihydroxyvitamin D3 [mitochondrion] + 25-hydroxyvitamin D3-26,23-lactone [cytoplasm] + 25-hydroxyvitamin D3-26,23-lactone [mitochondrion] => vitamin D derivatives [cytoplasm]
- (MAR09031): glutamate [extracellular region] + orotate [cytoplasm] <=> glutamate [cytoplasm] + orotate [extracellular region]. Genes: SLC22A7
- (MAR11640/MAR11717): Sm (D18:1/21:0), Sphingomyelin [extracellular region] <=> Sm (D18:1/21:0), Sphingomyelin [cytoplasm]
- (MAR08060): hydroxylated-ebastine [endoplasmic reticulum] <=> hydroxylated-ebastine [cytoplasm]
- (MAR09880): ATP [cytoplasm] + estrone 3-sulfate [cytoplasm] + H2O [cytoplasm] => ADP [cytoplasm] + estrone 3-sulfate [extracellular region] + H+ [cytoplasm] + Pi [cytoplasm]. Genes: ABCC11
- (MAR09874): butyrate [extracellular region] + Na+ [extracellular region] <=> butyrate [cytoplasm] + Na+ [cytoplasm]. Genes: SLC5A8
- (MAR07854): dADP [mitochondrion] + dATP [cytoplasm] => dADP [cytoplasm] + dATP [mitochondrion]. Genes: SLC25A19
- (MAR06288): citrate [cytoplasm] + H+ [cytoplasm] + oxalate [mitochondrion] => citrate [mitochondrion] + H+ [mitochondrion] + oxalate [cytoplasm]. Genes: SLC25A1
- (MAR05641): Na+ [extracellular region] + proline [cytoplasm] + serine [extracellular region] => Na+ [cytoplasm] + proline [extracellular region] + serine [cytoplasm]. Genes: SLC7A5 or SLC7A6
- (MAR08200): alpha-GalNAc-globoside [lysosome] <=> alpha-GalNAc-globoside [cytoplasm]
- (MAR09829): sn-glycerol-3-PC [extracellular region] <=> sn-glycerol-3-PC [cytoplasm]
- (MAR10101): ATP [cytoplasm] + H2O [cytoplasm] + taurohyocholic acid [cytoplasm] => ADP [cytoplasm] + H+ [cytoplasm] + Pi [cytoplasm] + taurohyocholic acid [extracellular region]. Genes: ABCB11 or ABCC3
- (MAR03818): L-glutamate 5-semialdehyde [cytoplasm] <=> L-glutamate 5-semialdehyde [mitochondrion]
- (MAR01314): 4-aminobutyrate [cytoplasm] + ATP [cytoplasm] + H2O [cytoplasm] => 4-aminobutyrate [extracellular region] + ADP [cytoplasm] + H+ [cytoplasm] + Pi [cytoplasm]. Genes: SLC32A1
- (MAR10386): ATP [cytoplasm] + H2O [cytoplasm] + lathosterol [cytoplasm] => ADP [cytoplasm] + H+ [cytoplasm] + lathosterol [extracellular region] + Pi [cytoplasm]
- (MAR11354): F1alpha [lysosome] <=> F1alpha [extracellular region]
- (MAR12378): HCO3- [extracellular region] + 3'-S-hydroxy-pravastatin [cytoplasm] <=> HCO3- [cytoplasm] + 3'-S-hydroxy-pravastatin [extracellular region]. Genes: SLCO1B1 or SLCO2B1
- (MAR12399): ATP [cytoplasm] + H2O [cytoplasm] + 4-hydroxy-atorvastatin-lactone / para-hydroxy-atorvastatin lactone [cytoplasm] => ADP [cytoplasm] + H+ [cytoplasm] + Pi [cytoplasm] + 4-hydroxy-atorvastatin-lactone / para-hydroxy-atorvastatin lactone [extracellular region]. Genes: ABCC2 or ABCB1
- (MAR07839): dATP [cytoplasm] + dUDP [mitochondrion] => dATP [mitochondrion] + dUDP [cytoplasm]. Genes: SLC25A19
- (MAR10797): H+ [extracellular region] + Glutaminyl-Histidyl-Lysine [extracellular region] <=> H+ [cytoplasm] + Glutaminyl-Histidyl-Lysine [cytoplasm]. Genes: SLC15A1 or SLC15A2
- (MAR04865): malate [cytoplasm] + Pi [mitochondrion] => malate [mitochondrion] + Pi [cytoplasm]. Genes: SLC25A10
- (MAR05315): leucine [extracellular region] + Na+ [extracellular region] => leucine [cytoplasm] + Na+ [cytoplasm]. Genes: SLC7A1 or SLC7A2 or SLC7A3 or SLC3A2 or SLC38A1 or SLC38A4 or SLC6A14 or SLC38A2 or SLC6A15 or SLC6A19
- (MAR02476): L-carnitine [endoplasmic reticulum] + palmitolate [cytoplasm] <=> L-carnitine [cytoplasm] + palmitolate [endoplasmic reticulum]
- (MAR12875): ATP [cytoplasm] + H2O [cytoplasm] + thiomethyl-sulphoxide-acetaminophen-sulphate [cytoplasm] => ADP [cytoplasm] + H+ [cytoplasm] + Pi [cytoplasm] + thiomethyl-sulphoxide-acetaminophen-sulphate [extracellular region]
- (MAR06355): adenosine [extracellular region] + 2 Na+ [extracellular region] => adenosine [cytoplasm] + 2 Na+ [cytoplasm]. Genes: SLC28A3
- (MAR08100): isocaproic-aldehyde [extracellular region] <=> isocaproic-aldehyde [cytoplasm]
- (MAR05794): Na+ [extracellular region] + threonine [extracellular region] + valine [cytoplasm] => Na+ [cytoplasm] + threonine [cytoplasm] + valine [extracellular region]. Genes: SLC7A6
- (MAR09580): Ca2+ [cytoplasm] + 4 Li+ [extracellular region] => Ca2+ [extracellular region] + 4 Li+ [cytoplasm]. Genes: SLC8B1
- (MAR12750): ATP [cytoplasm] + H2O [cytoplasm] + ibuprofen-S [cytoplasm] => ADP [cytoplasm] + H+ [cytoplasm] + Pi [cytoplasm] + ibuprofen-S [extracellular region]
- (MAR02093): 17beta-estradiol-3,4-quinone [peroxisome] <=> 17beta-estradiol-3,4-quinone [cytoplasm]
- (MAR10905): H+ [extracellular region] + Prolyl-Prolyl-Proline [extracellular region] <=> H+ [cytoplasm] + Prolyl-Prolyl-Proline [cytoplasm]. Genes: SLC15A1 or SLC15A2
- (MAR01566): oxalate [peroxisome] => oxalate [cytoplasm]
- (MAR05685): leucine [cytoplasm] + Na+ [extracellular region] + phenylalanine [extracellular region] => leucine [extracellular region] + Na+ [cytoplasm] + phenylalanine [cytoplasm]. Genes: SLC7A6
- (MAR04845): adenosine [extracellular region] + Na+ [extracellular region] => adenosine [cytoplasm] + Na+ [cytoplasm]. Genes: SLC28A1 or SLC28A2 or SLC28A3
- (MAR05762): asparagine [extracellular region] + Na+ [extracellular region] + proline [cytoplasm] => asparagine [cytoplasm] + Na+ [cytoplasm] + proline [extracellular region]. Genes: SLC7A6
- (MAR06391): AKG [cytoplasm] + GSH [mitochondrion] <=> AKG [mitochondrion] + GSH [cytoplasm]. Genes: SLC25A11
- (MAR07592): ATP [cytoplasm] + H2O [cytoplasm] + thiamin [cytoplasm] => ADP [cytoplasm] + H+ [cytoplasm] + Pi [cytoplasm] + thiamin [extracellular region]
- (MAR11840): squalene [endoplasmic reticulum] => squalene [cytoplasm]
- (MAR01891): HCO3- [extracellular region] + S-glutathionyl-ethacrynic acid [extracellular region] + taurocholate [cytoplasm] <=> HCO3- [cytoplasm] + S-glutathionyl-ethacrynic acid [cytoplasm] + taurocholate [extracellular region]. Genes: SLC7A9 or SLCO1A2 or SLCO1B3
- (MAR04998): dGMP [mitochondrion] => dGMP [cytoplasm]
- (MAR11418): H+ [extracellular region] + uridine [extracellular region] <=> H+ [cytoplasm] + uridine [cytoplasm]. Genes: SLC28A3
- (MAR06228): GSH [extracellular region] + HCO3- [extracellular region] + prostaglandin C1 [cytoplasm] <=> GSH [cytoplasm] + HCO3- [cytoplasm] + prostaglandin C1 [extracellular region]. Genes: SLCO2A1

Group: transport reactions (part 14 of 19)
